Glycine, serine, alanine, and threonine metabolism in Micromonospora echinospora DSM 43816
Subsystem of EMBL GEMs Micromonospora echinospora DSM 43816, a genome-scale metabolic model of Micromonospora echinospora DSM 43816. It holds 3 reactions and 4 genes.
The model file names no subsystems; reactions are grouped by the subsystem or pathway that their identifiers have in BiGG, VMH, KEGG or MetaCyc, so a group may be only a fragment of its pathway.

- L-Homoserine + Nicotinamide adenine dinucleotide ⇌ L-Aspartate 4-semialdehyde + H+ + Nicotinamide adenine dinucleotide - reduced in the cytosol. HSDx (EC 1.1.1.3), encoded by WP_088982347.1.
- L-Allo-threonine → Acetaldehyde + Glycine in the cytosol. L-allo-Threonine Aldolase (EC 4.1.2.5), encoded by WP_088984207.1 or WP_088985663.1.
- L-Threonine → Acetaldehyde + Glycine in the cytosol. Threonine aldolase (EC 4.1.2.5), encoded by WP_088982361.1 or WP_088984207.1 or WP_088985663.1.